Organism: Bordetella genomosp. 7. Proteins placed by automatic annotation (unreviewed entries).

Sub-pathway: (S)-tetrahydrodipicolinate from L-aspartate
Step 1 of 4: aspartate kinase (EC 2.7.2.4). Genes: CAL19_12335 (A0A261QZQ3)
  L-aspartate + ATP = 4-phospho-L-aspartate + ADP [RHEA:23776]
Step 2 of 4: aspartate-semialdehyde dehydrogenase (EC 1.2.1.11). Genes: asd (CAL19_10435, A0A261RD26)
  L-aspartate 4-semialdehyde + phosphate + NADP(+) = 4-phospho-L-aspartate + NADPH + H(+) [RHEA:24284]
Step 3 of 4: 4-hydroxy-tetrahydrodipicolinate synthase (EC 4.3.3.7). Genes: dapA (CAL19_18000, A0A261QW24), dapA (CAL19_12465, A0A261R0N1)
  L-aspartate 4-semialdehyde + pyruvate = (2S,4S)-4-hydroxy-2,3,4,5-tetrahydrodipicolinate + H2O + H(+) [RHEA:34171]
Step 4 of 4: 4-hydroxy-tetrahydrodipicolinate reductase (EC 1.17.1.8). Genes: dapB (CAL19_03710, A0A261RHX5)
  (S)-2,3,4,5-tetrahydrodipicolinate + NADP(+) + H2O = (2S,4S)-4-hydroxy-2,3,4,5-tetrahydrodipicolinate + NADPH + H(+) [RHEA:35331]
  (S)-2,3,4,5-tetrahydrodipicolinate + NAD(+) + H2O = (2S,4S)-4-hydroxy-2,3,4,5-tetrahydrodipicolinate + NADH + H(+) [RHEA:35323]

Sub-pathway: LL-2,6-diaminopimelate from (S)-tetrahydrodipicolinate (succinylase route)
Step 1 of 3: 2,3,4,5-tetrahydropyridine-2,6-dicarboxylate N-succinyltransferase (EC 2.3.1.117). Genes: dapD (CAL19_10220, A0A261RD15)
  (S)-2,3,4,5-tetrahydrodipicolinate + succinyl-CoA + H2O = (S)-2-succinylamino-6-oxoheptanedioate + CoA [RHEA:17325]
Step 3 of 3: succinyl-diaminopimelate desuccinylase (EC 3.5.1.18). Genes: dapE (CAL19_10225, A0A261RCW8)
  N-succinyl-(2S,6S)-2,6-diaminopimelate + H2O = (2S,6S)-2,6-diaminopimelate + succinate [RHEA:22608]

Sub-pathway: DL-2,6-diaminopimelate from LL-2,6-diaminopimelate
Step 1 of 1: diaminopimelate epimerase (EC 5.1.1.7). Genes: dapF (CAL19_17680, A0A261QUN1)
  (2S,6S)-2,6-diaminopimelate = meso-2,6-diaminopimelate [RHEA:15393]

Sub-pathway: L-lysine from DL-2,6-diaminopimelate
Step 1 of 1: diaminopimelate decarboxylase (EC 4.1.1.20). Genes: lysA (CAL19_18185, A0A261QWY7)
  meso-2,6-diaminopimelate + H(+) = L-lysine + CO2 [RHEA:15101]

Pathway: L-lysine biosynthesis via DAP pathway (amino-acid biosynthesis) in Bordetella genomosp. 7.
